Clusters of the STRING functional association network
Organism: Pristionchus pacificus

Hexose transmembrane transport: WBGene00272715, WBGene00273349, WBGene00274861, WBGene00277602, WBGene00277674, WBGene00277645, WBGene00278330, WBGene00092682, WBGene00095617, WBGene00096329, WBGene00099431, WBGene00102554, WBGene00110565, WBGene00113034, WBGene00116883
Hexose transmembrane transport: WBGene00272715, WBGene00277602, WBGene00277674, WBGene00277645, WBGene00092682, WBGene00095617, WBGene00096329, WBGene00102554, WBGene00110565, WBGene00116883
Hexose transmembrane transport: WBGene00277645, WBGene00095617, WBGene00096329, WBGene00102554, WBGene00116883
RNA-DNA hybrid ribonuclease activity, and Mitochondrial DNA replication: WBGene00205298, WBGene00272213, WBGene00273792, WBGene00276063, WBGene00276404, WBGene00282329, WBGene00092301, WBGene00101618, WBGene00103654, WBGene00104913, WBGene00109675, WBGene00110039, WBGene00110519, WBGene00113399, WBGene00116839
RNA-DNA hybrid ribonuclease activity, and Histidine phosphatase superfamily (branch 1): WBGene00205298, WBGene00276063, WBGene00282329, WBGene00101618, WBGene00103654, WBGene00110519
Mitochondrial DNA replication, and tRNA aminoacylation for mitochondrial protein translation: WBGene00272213, WBGene00276404, WBGene00104913, WBGene00109675, WBGene00113399
Mixed, incl. Protein methylation, and Polyamine acetylation: WBGene00273487, WBGene00275058, WBGene00278546, WBGene00281838, WBGene00092317, WBGene00095096, WBGene00095833, WBGene00099175, WBGene00101138, WBGene00101263, WBGene00106545, WBGene00118844
Protein methylation, and Polyamine acetylation: WBGene00275058, WBGene00278546, WBGene00092317, WBGene00095096, WBGene00099175, WBGene00101138
Selenocysteine synthesis, and Spermatid nucleus differentiation: WBGene00277344, WBGene00091723, WBGene00096456, WBGene00105918, WBGene00106720
Dendrite membrane, and Regulation of insulin receptor signaling pathway: WBGene00092155, WBGene00092918, WBGene00096000, WBGene00105532, WBGene00115828
Mixed, incl. Transcription export complex 2, and Cyclin: WBGene00276296, WBGene00282100, WBGene00284128, WBGene00091114, WBGene00091365, WBGene00092698, WBGene00097101, WBGene00106804, WBGene00107478, WBGene00111974, WBGene00112362, WBGene00114955, WBGene00118086
Transcription export complex 2, and Centriole assembly: WBGene00282100, WBGene00091114, WBGene00091365, WBGene00106804, WBGene00114955
Cyclin, and Cyclin-dependent protein kinase activity: WBGene00092698, WBGene00097101, WBGene00107478, WBGene00111974, WBGene00112362, WBGene00118086
Mixed, incl. Heme signaling, and Cytolysis: WBGene00276329, WBGene00279321, WBGene00091593, WBGene00093513, WBGene00102163, WBGene00105029, WBGene00106457, WBGene00107269, WBGene00109694, WBGene00112344, WBGene00117094, WBGene00118071
Mixed, incl. Folic acid binding, and Glycosyl-transferase for dystroglycan: WBGene00276329, WBGene00091593, WBGene00093513, WBGene00109694, WBGene00118071
Mixed, incl. Regulation of mRNA splicing, via spliceosome, and mRNA 3-UTR binding: WBGene00203500, WBGene00203962, WBGene00204390, WBGene00272025, WBGene00272290, WBGene00272695, WBGene00272359, WBGene00273984, WBGene00277132, WBGene00276171, WBGene00277486, WBGene00280554, WBGene00280490, WBGene00283076, WBGene00090638, WBGene00090795, WBGene00091369, WBGene00091484, WBGene00092780, WBGene00094456, WBGene00096865, WBGene00096893, WBGene00097597, WBGene00098082, WBGene00098102, WBGene00098958, WBGene00098971, WBGene00100172, WBGene00100433, WBGene00100714, WBGene00104113, WBGene00104446, WBGene00107094, WBGene00107309, WBGene00108343, WBGene00109377, WBGene00109458, WBGene00109592, WBGene00110161, WBGene00111526, WBGene00111900, WBGene00112205, WBGene00112861, WBGene00113505, WBGene00114030, WBGene00114911, WBGene00115957, WBGene00117303
Regulation of mRNA splicing, via spliceosome, and mRNA 3-UTR binding: WBGene00203962, WBGene00204390, WBGene00272290, WBGene00272359, WBGene00273984, WBGene00277132, WBGene00276171, WBGene00280490, WBGene00283076, WBGene00090795, WBGene00091369, WBGene00094456, WBGene00097597, WBGene00098102, WBGene00098971, WBGene00100714, WBGene00104113, WBGene00107094, WBGene00108343, WBGene00109592, WBGene00112205, WBGene00112861, WBGene00114030, WBGene00115957, WBGene00117303
Mixed, incl. AMPA glutamate receptor activity, and Receptor-type tyrosine-protein phosphatases: WBGene00273748, WBGene00275914, WBGene00276020, WBGene00279546, WBGene00282981, WBGene00090495, WBGene00090975, WBGene00091996, WBGene00097120, WBGene00097199, WBGene00098523, WBGene00098761, WBGene00098796, WBGene00101627, WBGene00105857, WBGene00108220, WBGene00109359, WBGene00111600, WBGene00114599, WBGene00117212
Regulation of alternative mRNA splicing, via spliceosome, and Homodimerisation region of STAR domain protein: WBGene00203962, WBGene00204390, WBGene00272290, WBGene00276171, WBGene00280490, WBGene00090795, WBGene00091369, WBGene00097597, WBGene00098102, WBGene00108343, WBGene00109592, WBGene00112205, WBGene00112861, WBGene00114030, WBGene00115957, WBGene00117303
Mixed, incl. Homodimerisation region of STAR domain protein, and Translation activator activity: WBGene00203962, WBGene00280490, WBGene00090795, WBGene00097597, WBGene00108343, WBGene00109592, WBGene00112205, WBGene00114030, WBGene00115957, WBGene00117303
pre-mRNA intronic binding, and Signaling by FGFR2: WBGene00203962, WBGene00090795, WBGene00097597, WBGene00114030, WBGene00117303
Mixed, incl. AMPA glutamate receptor activity, and Regulation of synaptic vesicle transport: WBGene00273748, WBGene00276020, WBGene00279546, WBGene00282981, WBGene00090975, WBGene00091996, WBGene00098523, WBGene00101627, WBGene00105857, WBGene00108220, WBGene00109359, WBGene00114599, WBGene00117212
Mixed, incl. Neuron spine, and Regulation of microtubule depolymerization: WBGene00272359, WBGene00277132, WBGene00283076, WBGene00100714, WBGene00107094
Mixed, incl. Thigmotaxis, and Regulation of synaptic vesicle transport: WBGene00273748, WBGene00276020, WBGene00279546, WBGene00105857, WBGene00108220, WBGene00109359, WBGene00114599, WBGene00117212
Mixed, incl. SprT homologues., and Chondroitin proteoglycan 4: WBGene00203500, WBGene00272025, WBGene00272695, WBGene00280554, WBGene00090638, WBGene00092780, WBGene00096865, WBGene00096893, WBGene00098082, WBGene00098958, WBGene00100172, WBGene00100433, WBGene00104446, WBGene00109458, WBGene00110161, WBGene00111526, WBGene00111900, WBGene00113505, WBGene00114911
Mixed, incl. Positive regulation of protein localization to cell cortex, and Peptidyl-threonine phosphorylation: WBGene00272695, WBGene00090638, WBGene00096865, WBGene00096893, WBGene00098082, WBGene00100172, WBGene00100433, WBGene00110161, WBGene00111526, WBGene00113505, WBGene00114911
Positive regulation of protein localization to cell cortex, and Peptidyl-threonine phosphorylation: WBGene00096893, WBGene00100433, WBGene00111526, WBGene00113505, WBGene00114911
Chondroitin proteoglycan 4, and Lipoprotein particle receptor activity: WBGene00272025, WBGene00280554, WBGene00104446, WBGene00109458, WBGene00111900
Regulation of translation in response to stress, and Recycling of eIF2:GDP: WBGene00272076, WBGene00274768, WBGene00274788, WBGene00274858, WBGene00274110, WBGene00274625, WBGene00274755, WBGene00274760, WBGene00274770, WBGene00274759, WBGene00274769, WBGene00274774, WBGene00274779, WBGene00274792, WBGene00274881, WBGene00276473, WBGene00276231, WBGene00276465, WBGene00277970, WBGene00279438, WBGene00281610, WBGene00283253, WBGene00282590, WBGene00090004, WBGene00091010, WBGene00091823, WBGene00094636, WBGene00097661, WBGene00099239, WBGene00099776, WBGene00100549, WBGene00102089, WBGene00102859, WBGene00103901, WBGene00104016, WBGene00104292, WBGene00105219, WBGene00105699, WBGene00106741, WBGene00107167, WBGene00107641, WBGene00110200, WBGene00110564, WBGene00110714, WBGene00110738, WBGene00110739, WBGene00110761, WBGene00110948, WBGene00111613, WBGene00115898, WBGene00117807
Regulation of translation in response to stress, and Recycling of eIF2:GDP: WBGene00274768, WBGene00274858, WBGene00274625, WBGene00274755, WBGene00274760, WBGene00274770, WBGene00274759, WBGene00274779, WBGene00274792, WBGene00274881, WBGene00276473, WBGene00276231, WBGene00276465, WBGene00279438, WBGene00281610, WBGene00090004, WBGene00091010, WBGene00094636, WBGene00097661, WBGene00099239, WBGene00099776, WBGene00102089, WBGene00102859, WBGene00103901, WBGene00104016, WBGene00104292, WBGene00105219, WBGene00105699, WBGene00106741, WBGene00107167, WBGene00107641, WBGene00110200, WBGene00110564, WBGene00110714, WBGene00110738, WBGene00110739, WBGene00110761, WBGene00110948, WBGene00115898, WBGene00117807
Regulation of translation in response to stress, and Recycling of eIF2:GDP: WBGene00274768, WBGene00274858, WBGene00274625, WBGene00274760, WBGene00274770, WBGene00274759, WBGene00274779, WBGene00274881, WBGene00276473, WBGene00276231, WBGene00276465, WBGene00279438, WBGene00281610, WBGene00090004, WBGene00091010, WBGene00094636, WBGene00097661, WBGene00099239, WBGene00099776, WBGene00102089, WBGene00103901, WBGene00104016, WBGene00104292, WBGene00105699, WBGene00106741, WBGene00107167, WBGene00107641, WBGene00110200, WBGene00110564, WBGene00110714, WBGene00110739, WBGene00110761, WBGene00110948, WBGene00115898, WBGene00117807
Regulation of translation in response to stress, and Recycling of eIF2:GDP: WBGene00274768, WBGene00274858, WBGene00274625, WBGene00274770, WBGene00274759, WBGene00274779, WBGene00274881, WBGene00276473, WBGene00276231, WBGene00276465, WBGene00091010, WBGene00094636, WBGene00097661, WBGene00099239, WBGene00099776, WBGene00102089, WBGene00103901, WBGene00104016, WBGene00104292, WBGene00105699, WBGene00106741, WBGene00107641, WBGene00110200, WBGene00110564, WBGene00110714, WBGene00110761, WBGene00110948, WBGene00115898, WBGene00117807
Regulation of translation in response to stress, and Recycling of eIF2:GDP: WBGene00274768, WBGene00274625, WBGene00274770, WBGene00274779, WBGene00274881, WBGene00276231, WBGene00276465, WBGene00094636, WBGene00097661, WBGene00099239, WBGene00099776, WBGene00102089, WBGene00103901, WBGene00104016, WBGene00104292, WBGene00105699, WBGene00106741, WBGene00107641, WBGene00110200, WBGene00110564, WBGene00110714, WBGene00110948, WBGene00115898, WBGene00117807
Regulation of translation in response to stress, and Recycling of eIF2:GDP: WBGene00274768, WBGene00274770, WBGene00274779, WBGene00276231, WBGene00276465, WBGene00097661, WBGene00099239, WBGene00099776, WBGene00102089, WBGene00103901, WBGene00104016, WBGene00105699, WBGene00106741, WBGene00107641, WBGene00110200, WBGene00110564, WBGene00110948, WBGene00115898, WBGene00117807
Recycling of eIF2:GDP, and Histidyl-tRNA synthetase: WBGene00274779, WBGene00097661, WBGene00099239, WBGene00102089, WBGene00103901, WBGene00104016, WBGene00106741, WBGene00107641, WBGene00110948, WBGene00115898, WBGene00117807
Recycling of eIF2:GDP: WBGene00097661, WBGene00099239, WBGene00102089, WBGene00103901, WBGene00117807
PERK-mediated unfolded protein response, and Negative regulation of viral process: WBGene00274768, WBGene00276231, WBGene00099776, WBGene00110200, WBGene00110564
Linoleic acid (LA) metabolism, and Tyrosine kinase, catalytic domain: WBGene00274788, WBGene00274110, WBGene00283253, WBGene00100549, WBGene00111613
Mixed, incl. PTK6 Regulates Proteins Involved in RNA Processing, and U1-like zinc finger: WBGene00276639, WBGene00278418, WBGene00281654, WBGene00090448, WBGene00095300, WBGene00096240, WBGene00107619, WBGene00113223, WBGene00114074, WBGene00115899
U1-like zinc finger, and TROVE domain: WBGene00276639, WBGene00281654, WBGene00090448, WBGene00095300, WBGene00107619
